Protein ubiquitination in Atlantisia rogersi

Class: Protein modification. Proteins placed by automatic annotation (unreviewed entries).

Member: non-specific serine/threonine protein kinase (EC 2.7.11.1). Genes: Dcaf1 (ATLROG_R01037, A0A7L3WUT2)
  L-seryl-[protein] + ATP = O-phospho-L-seryl-[protein] + ADP + H(+) [RHEA:17989]
  L-threonyl-[protein] + ATP = O-phospho-L-threonyl-[protein] + ADP + H(+) [RHEA:46608]
Member: small monomeric GTPase (EC 3.6.5.2). Genes: Rab40b (ATLROG_R05648, A0A7L3WSH5)
  GTP + H2O = GDP + phosphate + H(+) [RHEA:19669]
Other members. Genes: Cish (ATLROG_R06705, A0A7L3W1U9), Ltn1_1 (ATLROG_R08717, A0A7L3W1X1), Ltn1_0 (ATLROG_R08716, A0A7L3W386), Asb7 (ATLROG_R00799, A0A7L3W3I0), Cul5 (ATLROG_R11921, A0A7L3W3R0), Asb3 (ATLROG_R11013, A0A7L3W453), Asb15 (ATLROG_R07099, A0A7L3W4E5), Cbl (ATLROG_R07433, A0A7L3W4H1), Mib2_0 (ATLROG_R08919, A0A7L3W4Q4), Cul1 (ATLROG_R13152, A0A7L3W4Q7), Kctd21 (ATLROG_R03423, A0A7L3W5J8), Wsb2 (ATLROG_R11206, A0A7L3W6G3), Prpf19 (ATLROG_R03476, A0A7L3W6T1), Spop (ATLROG_R09866, A0A7L3W712), Ddb1 (ATLROG_R10900, A0A7L3W946), Cblb (ATLROG_R07482, A0A7L3W9N7), Asb12 (ATLROG_R11827, A0A7L3W9S7), Socs1_1 (ATLROG_R04611, A0A7L3W9Y9), Ubac1 (ATLROG_R06733, A0A7L3WAL1), Klhl25 (ATLROG_R00232, A0A7L3WAP7), Asb18 (ATLROG_R11673, A0A7L3WBD3), Rnf2 (ATLROG_R00522, A0A7L3WBN1), Fbxo32 (ATLROG_R07313, A0A7L3WBZ6), March11 (ATLROG_R11912, A0A7L3WCF7), Dtx4 (ATLROG_R01646, A0A7L3WCN1), Neurl2 (ATLROG_R03753, A0A7L3WCT7), Mylip (ATLROG_R04757, A0A7L3WE26), Siah2 (ATLROG_R08743, A0A7L3WF05), Nedd4l (ATLROG_R05728, A0A7L3WFH2), Anapc2 (ATLROG_R07754, A0A7L3WFI8), Hectd1 (ATLROG_R02874, A0A7L3WFN8), Klhl17 (ATLROG_R09743, A0A7L3WFX8), Wsb1 (ATLROG_R11351, A0A7L3WFZ5), Ubr3 (ATLROG_R04586, A0A7L3WGD5), Asb14 (ATLROG_R09489, A0A7L3WIF6), Rnf182_0 (ATLROG_R10066, A0A7L3WIP5), Smurf1 (ATLROG_R08336, A0A7L3WIZ8), Dtx3l (ATLROG_R04411, A0A7L3WJ48), Socs5 (ATLROG_R03159, A0A7L3WKT1), Uhrf2 (ATLROG_R04907, A0A7L3WKV0), Socs6 (ATLROG_R06390, A0A7L3WLM7), Klhl36 (ATLROG_R01791, A0A7L3WLW5), Asb11 (ATLROG_R02986, A0A7L3WM92), Uba6 (ATLROG_R08617, A0A7L3WMW4), Cul4a (ATLROG_R00312, A0A7L3WMX4), Mkrn1 (ATLROG_R10737, A0A7L3WNA7), Klhl21 (ATLROG_R13424, A0A7L3WP96), Dtx1 (ATLROG_R03039, A0A7L3WPN1), Spsb3 (ATLROG_R12116, A0A7L3WQ34), Klhl3 (ATLROG_R09246, A0A7L3WR42), Trip12 (ATLROG_R11594, A0A7L3WS87), Cul4b (ATLROG_R09750, A0A7L3WSA2), Nedd4 (ATLROG_R03403, A0A7L3WSM4), Rnf146 (ATLROG_R11622, A0A7L3WT70), Anapc16 (ATLROG_R02390, A0A7L3WTK6), Rnf182_1 (ATLROG_R00824, A0A7L3WUU9), Ifi35_0 (ATLROG_R14467, A0A7L3WVB3), Ube4a (ATLROG_R02360, A0A7L3WVJ4), Siah1 (ATLROG_R10568, A0A7L3WVY6), Fbxo31 (ATLROG_R07235, A0A7L3WWG4), Rnf152 (ATLROG_R08095, A0A7L3WX47), Mib1 (ATLROG_R09424, A0A7L3WXA0), Socs4 (ATLROG_R05919, A0A7L3WXU6), Klhl22 (ATLROG_R13348, A0A7L3WXZ7), Asb6 (ATLROG_R08029, A0A7L3WY26), Fbxo25 (ATLROG_R02020, A0A7L3WYU6), Fbxo43 (ATLROG_R01778, A0A7L3WZ18), Rnf166 (ATLROG_R08848, A0A7L3WZJ4), Traf6 (ATLROG_R07676, A0A7L3X1X9), Rnf138 (ATLROG_R03836, A0A7L3X205), Cbll1 (ATLROG_R03427, A0A7L3X2H9), Asb2 (ATLROG_R04858, A0A7L3X2P4), Klhl15 (ATLROG_R11650, A0A7L3X2S5), Fbxo5 (ATLROG_R04687, A0A7L3X2S8), Rnf114 (ATLROG_R05683, A0A7L3X2W5), Socs3 (ATLROG_R05095, A0A7L3X2X2), Asb5 (ATLROG_R08345, A0A7L3X3W2), Rnf20 (ATLROG_R12825, A0A7L3X4T9), Znrf3 (ATLROG_R00468, A0A7L3X4W9), Rnf43 (ATLROG_R00997, A0A7L3X4Z6), Asb4 (ATLROG_R02651, A0A7L3X658), Rnf185 (ATLROG_R02429, A0A7L3X7R3)
